Glycerophospholipid metabolism in Kushneria avicenniae

Class: Membrane lipid metabolism. Proteins placed by automatic annotation (unreviewed entries).

Member: glycerol-3-phosphate dehydrogenase [NAD(P)(+)] (EC 1.1.1.94); glycerol-3-phosphate dehydrogenase (NAD(+)) (EC 1.1.1.8). Genes: gpsA (SAMN05421848_0486, A0A1I1GHM8)
  sn-glycerol 3-phosphate + NAD(+) = dihydroxyacetone phosphate + NADH + H(+) [RHEA:11092]
  sn-glycerol 3-phosphate + NADP(+) = dihydroxyacetone phosphate + NADPH + H(+) [RHEA:11096]
